GMP biosynthesis in Albidovulum aquaemixtae

Class: Purine metabolism. Proteins placed by automatic annotation (unreviewed entries).

Sub-pathway: GMP from XMP (L-Gln route)
Step 1 of 1: GMP synthase (glutamine-hydrolyzing) (EC 6.3.5.2). Genes: guaA_3 (DEA8626_01399, A0A2R8B5E9)
  XMP + L-glutamine + ATP + H2O = GMP + L-glutamate + AMP + diphosphate + 2 H(+) [RHEA:11680]
